Purine metabolism in Lelliottia amnigena
Subsystem of Lelliottia_amnigena_S30_bc30_testmultiplegenomes (TheMEMOLab/SalmonMicrobialGenomeAtlas_SMGA), a genome-scale metabolic model of Lelliottia amnigena. It holds 81 reactions and 70 genes.
The model file names no subsystems; reactions are grouped by the subsystem or pathway that their identifiers have in BiGG, VMH, KEGG or MetaCyc, so a group may be only a fragment of its pathway.

reaction | equation | compartment | EC | gene rule | PMID
R_rxn00063: ATP diphosphohydrolase diphosphate forming | ATP + H2O => 2 H+ + Diphosphate + AMP | cytosol | 3.6.1.8 | Lelliottia_amnigena_S30_bc30__testmultiplegenomes.RAST.CDS.3150 or Lelliottia_amnigena_S30_bc30__testmultiplegenomes.RAST.CDS.679 | -
R_rxn00065: ATP diphosphate lyase cyclizing 3 5 cyclic AMP forming | ATP => H+ + Diphosphate + CAMP | cytosol | 4.6.1.1 | Lelliottia_amnigena_S30_bc30__testmultiplegenomes.RAST.CDS.2326 | -
R_rxn00140: adenosine 3 5 phosphate 5 nucleotidohydrolase | H2O + CAMP <=> H+ + AMP | cytosol | 3.1.4.17, 3.1.4.53 | Lelliottia_amnigena_S30_bc30__testmultiplegenomes.RAST.CDS.2890 | -
R_rxn00095: P1 P4 bis5 adenosyl tetraphosphate nucleotidebisphosphohydrolase | H2O + P1,P4-Bis(5'-adenosyl) tetraphosphate => 2 ADP | cytosol | 3.6.1.41 | Lelliottia_amnigena_S30_bc30__testmultiplegenomes.RAST.CDS.1467 | -
R_rxn00097: ATP AMP phosphotransferase | ATP + H+ + AMP <=> 2 ADP | cytosol | 2.7.4.3 | Lelliottia_amnigena_S30_bc30__testmultiplegenomes.RAST.CDS.1128 | -
R_rxn00101: Urea amidohydrolase | H2O + 2 H+ + Urea => CO2 + 2 Ammonium | cytosol | 3.5.1.5 | (Lelliottia_amnigena_S30_bc30__testmultiplegenomes.RAST.CDS.2867 and Lelliottia_amnigena_S30_bc30__testmultiplegenomes.RAST.CDS.2866 and Lelliottia_amnigena_S30_bc30__testmultiplegenomes.RAST.CDS.2865 and Lelliottia_amnigena_S30_bc30__testmultiplegenomes.RAST.CDS.2871) or (Lelliottia_amnigena_S30_bc30__testmultiplegenomes.RAST.CDS.2868 and Lelliottia_amnigena_S30_bc30__testmultiplegenomes.RAST.CDS.2869 and Lelliottia_amnigena_S30_bc30__testmultiplegenomes.RAST.CDS.2870) | -
R_rxn00114: ATP carbamate phosphotransferase | ATP + CO2 + Ammonium <=> 2 H+ + ADP + Carbamoyl phosphate | cytosol | 2.7.2.2 | Lelliottia_amnigena_S30_bc30__testmultiplegenomes.RAST.CDS.1638 | -
R_rxn00131: AMP phosphoribohydrolase | H2O + AMP <=> Adenine + Alpha-D-Ribose 5-phosphate | cytosol | 3.2.2.4 | Lelliottia_amnigena_S30_bc30__testmultiplegenomes.RAST.CDS.3860 or Lelliottia_amnigena_S30_bc30__testmultiplegenomes.RAST.CDS.3861 | -
R_rxn00139: AMP diphosphate phospho D ribosyltransferase | Adenine + 5-Phospho-alpha-D-ribose 1-diphosphate => H+ + Diphosphate + AMP | cytosol | 2.4.2.7, 2.4.2.8 | Lelliottia_amnigena_S30_bc30__testmultiplegenomes.RAST.CDS.1133 | -
R_rxn01138: Adenosine phosphate alpha D ribosyltransferase | Phosphate + Adenosine <=> Adenine + Alpha-D-Ribose 1-phosphate | cytosol | 2.4.2.1 | Lelliottia_amnigena_S30_bc30__testmultiplegenomes.RAST.CDS.1522 | -
R_rxn01859: Deoxyadenosine orthophosphate ribosyltransferase | Phosphate + Deoxyadenosine <=> Adenine + 2-Deoxy-D-ribose 1-phosphate | cytosol | 2.4.2.1 | Lelliottia_amnigena_S30_bc30__testmultiplegenomes.RAST.CDS.1522 | -
R_rxn01446: Deoxyguanosine orthophosphate ribosyltransferase | Phosphate + Deoxyguanosine <=> Guanine + 2-Deoxy-D-ribose 1-phosphate | cytosol | 2.4.2.1, 2.4.2.4 | Lelliottia_amnigena_S30_bc30__testmultiplegenomes.RAST.CDS.1522 | -
R_rxn01985: Deoxyinosine orthophosphate ribosyltransferase | Phosphate + Deoxyinosine <=> Hypoxanthine + 2-Deoxy-D-ribose 1-phosphate | cytosol | 2.4.2.1, 2.4.2.4 | Lelliottia_amnigena_S30_bc30__testmultiplegenomes.RAST.CDS.1522 | -
R_rxn00836: IMP diphosphate phospho D ribosyltransferase | 5-Phospho-alpha-D-ribose 1-diphosphate + Hypoxanthine => H+ + Diphosphate + IMP | cytosol | 2.4.2.8 | Lelliottia_amnigena_S30_bc30__testmultiplegenomes.RAST.CDS.1383 | -
R_rxn00831: Inosine 5 monophosphate phosphohydrolase | H2O + IMP => Phosphate + Inosine | cytosol | 3.1.3.5, 3.1.3.99 | Lelliottia_amnigena_S30_bc30__testmultiplegenomes.RAST.CDS.3171 or (Lelliottia_amnigena_S30_bc30__testmultiplegenomes.RAST.CDS.708 or Lelliottia_amnigena_S30_bc30__testmultiplegenomes.RAST.CDS.707 or Lelliottia_amnigena_S30_bc30__testmultiplegenomes.RAST.CDS.1123) or (Lelliottia_amnigena_S30_bc30__testmultiplegenomes.RAST.CDS.3468 or Lelliottia_amnigena_S30_bc30__testmultiplegenomes.RAST.CDS.2304 or Lelliottia_amnigena_S30_bc30__testmultiplegenomes.RAST.CDS.3171) | -
R_rxn00835: ATP inosine 5 phosphotransferase | ATP + Inosine => H+ + ADP + IMP | cytosol | 2.7.1.73 | Lelliottia_amnigena_S30_bc30__testmultiplegenomes.RAST.CDS.1126 | -
R_rxn00832: IMP 1 2 hydrolase decyclizing | H2O + IMP <=> 5-Formamido-1-(5-phospho-D-ribosyl)imidazole-4-carboxamide | cytosol | 2.1.2.3, 3.5.4.10 | Lelliottia_amnigena_S30_bc30__testmultiplegenomes.RAST.CDS.1882 | -
R_rxn03137: 10 Formyltetrahydrofolate 5 phosphoribosyl 5 amino 4 imidazolecarboxamide formyltransferase | 10-Formyltetrahydrofolate + 5-Amino-1-(5-Phospho-D-ribosyl)imidazole-4-carboxamide <=> 5,6,7,8-Tetrahydrofolate + 5-Formamido-1-(5-phospho-D-ribosyl)imidazole-4-carboxamide | cytosol | 2.1.2.3 | Lelliottia_amnigena_S30_bc30__testmultiplegenomes.RAST.CDS.1882 | -
R_rxn03004: 10 Formyltetrahydrofolate 5 phosphoribosylglycinamide formyltransferase | 10-Formyltetrahydrofolate + N1-(5-Phospho-D-ribosyl)glycinamide <=> H+ + 5,6,7,8-Tetrahydrofolate + N2-Formyl-N1-(5-phospho-D-ribosyl)glycinamide | cytosol | 2.1.2.2 | Lelliottia_amnigena_S30_bc30__testmultiplegenomes.RAST.CDS.3470 | -
R_rxn03084: 5 Phosphoribosylformylglycinamide L glutamine amido ligase ADP forming | ATP + H2O + L-Glutamine + N2-Formyl-N1-(5-phospho-D-ribosyl)glycinamide => H+ + ADP + Phosphate + L-Glutamate + 2-(Formamido)-N1-(5-phospho-D-ribosyl)acetamidine | cytosol | 6.3.5.3 | Lelliottia_amnigena_S30_bc30__testmultiplegenomes.RAST.CDS.3410 and Lelliottia_amnigena_S30_bc30__testmultiplegenomes.RAST.CDS.3410 | -
R_rxn02937: 2 Formamido N1 5 phosphoribosylacetamidine cyclo ligase ADP forming | ATP + 2-(Formamido)-N1-(5-phospho-D-ribosyl)acetamidine => H+ + ADP + Phosphate + 5-amino-1-(5-phospho-D-ribosyl)imidazole | cytosol | 6.3.3.1 | Lelliottia_amnigena_S30_bc30__testmultiplegenomes.RAST.CDS.3471 | -
R_rxn05114: 5 amino 1 5 phospho D ribosylimidazole carbon dioxide ligase ADP forming | ATP + Bicarbonate + 5-amino-1-(5-phospho-D-ribosyl)imidazole => H+ + ADP + Phosphate + 5-phosphoribosyl-5-carboxyaminoimidazole | cytosol | 6.3.4.18 | Lelliottia_amnigena_S30_bc30__testmultiplegenomes.RAST.CDS.1103 | -
R_rxn05115: 5 carboxyamino 1 5 phospho D ribosylimidazole carboxymutase | 5-phosphoribosyl-5-carboxyaminoimidazole <=> 5-amino-1-(5-phospho-D-ribosyl)imidazole-4-carboxylate | cytosol | 5.4.99.18 | Lelliottia_amnigena_S30_bc30__testmultiplegenomes.RAST.CDS.1102 | -
R_rxn03147: 1 5 Phosphoribosyl 5 amino 4 carboxyimidazole L aspartate ligase ADP forming | ATP + L-Aspartate + 5-amino-1-(5-phospho-D-ribosyl)imidazole-4-carboxylate => H+ + ADP + Phosphate + (S)-2-[5-Amino-1-(5-phospho-D-ribosyl)imidazole-4-carboxamido]succinate | cytosol | 6.3.2.6 | Lelliottia_amnigena_S30_bc30__testmultiplegenomes.RAST.CDS.3488 | -
R_rxn03136: 1 5 Phosphoribosyl 5 amino 4 N succinocarboxamide imidazole AMP lyase | (S)-2-[5-Amino-1-(5-phospho-D-ribosyl)imidazole-4-carboxamido]succinate <=> H+ + Fumarate + 5-Amino-1-(5-Phospho-D-ribosyl)imidazole-4-carboxamide | cytosol | 4.3.2.2 | Lelliottia_amnigena_S30_bc30__testmultiplegenomes.RAST.CDS.445 | -
R_rxn03039: 1 5 Phosphoribosyl 5 amino 4 imidazolecarboxamide pyrophosphate phosphoribosyltransferase | H+ + Diphosphate + 5-Amino-1-(5-Phospho-D-ribosyl)imidazole-4-carboxamide <=> 5-Phospho-alpha-D-ribose 1-diphosphate + 5a4icamide | cytosol | 2.4.2.7 | Lelliottia_amnigena_S30_bc30__testmultiplegenomes.RAST.CDS.1133 | -
R_rxn00790: 5 phosphoribosylamine diphosphate phospho alpha D ribosyltransferase glutamate amidating | H2O + L-Glutamine + 5-Phospho-alpha-D-ribose 1-diphosphate => H+ + Diphosphate + L-Glutamate + 5-Phospho-beta-D-ribosylamine | cytosol | 2.4.2.14 | Lelliottia_amnigena_S30_bc30__testmultiplegenomes.RAST.CDS.3580 | -
R_rxn02895: 5 Phospho D ribosylamine glycine ligase ADP forming | ATP + Glycine + 5-Phospho-beta-D-ribosylamine => H+ + ADP + Phosphate + N1-(5-Phospho-D-ribosyl)glycinamide | cytosol | 6.3.4.13 | Lelliottia_amnigena_S30_bc30__testmultiplegenomes.RAST.CDS.1883 | -
R_rxn00915: GMP diphosphate 5 phospho alpha D ribosyltransferase | 5-Phospho-alpha-D-ribose 1-diphosphate + Guanine => H+ + Diphosphate + GMP | cytosol | 2.4.2.22, 2.4.2.7, 2.4.2.8 | Lelliottia_amnigena_S30_bc30__testmultiplegenomes.RAST.CDS.1383 or Lelliottia_amnigena_S30_bc30__testmultiplegenomes.RAST.CDS.1288 | -
R_rxn00239: ATP GMP phosphotransferase | ATP + H+ + GMP <=> ADP + GDP | cytosol | 2.7.4.8 | Lelliottia_amnigena_S30_bc30__testmultiplegenomes.RAST.CDS.2020 | -
R_rxn00837: inosine 5 phosphate NADP plus oxidoreductase aminating | 2 H+ + NADPH + GMP => Ammonium + NADP+ + IMP | cytosol | 1.6.6.8, 1.7.1.7 | Lelliottia_amnigena_S30_bc30__testmultiplegenomes.RAST.CDS.1410 | -
R_rxn00834: IMP NAD plus oxidoreductase | H2O + NAD+ + IMP <=> H+ + NADH + Xanthosine 5'-phosphate | cytosol | 1.1.1.205 | Lelliottia_amnigena_S30_bc30__testmultiplegenomes.RAST.CDS.3458 | -
R_rxn00917: Xanthosine 5 phosphate L glutamine amido ligase AMP forming | ATP + H2O + L-Glutamine + Xanthosine 5'-phosphate => 3 H+ + Diphosphate + AMP + L-Glutamate + GMP | cytosol | 6.3.5.2 | Lelliottia_amnigena_S30_bc30__testmultiplegenomes.RAST.CDS.3459 or Lelliottia_amnigena_S30_bc30__testmultiplegenomes.RAST.CDS.3459 | -
R_rxn00913: Guanosine 5 monophosphate phosphohydrolase | H2O + GMP => Phosphate + Guanosine | cytosol | 3.1.3.5 | Lelliottia_amnigena_S30_bc30__testmultiplegenomes.RAST.CDS.3171 or (Lelliottia_amnigena_S30_bc30__testmultiplegenomes.RAST.CDS.707 or Lelliottia_amnigena_S30_bc30__testmultiplegenomes.RAST.CDS.1123 or Lelliottia_amnigena_S30_bc30__testmultiplegenomes.RAST.CDS.708) or (Lelliottia_amnigena_S30_bc30__testmultiplegenomes.RAST.CDS.3468 or Lelliottia_amnigena_S30_bc30__testmultiplegenomes.RAST.CDS.2304 or Lelliottia_amnigena_S30_bc30__testmultiplegenomes.RAST.CDS.3171) | -
R_rxn00914: ATP guanosine 5 phosphotransferase | ATP + Guanosine => H+ + ADP + GMP | cytosol | 2.7.1.73 | Lelliottia_amnigena_S30_bc30__testmultiplegenomes.RAST.CDS.1126 | -
R_rxn01548: guanosine phosphate alpha D ribosyltransferase | Phosphate + Guanosine <=> Alpha-D-Ribose 1-phosphate + Guanine | cytosol | 2.4.2.1, 2.4.2.15 | Lelliottia_amnigena_S30_bc30__testmultiplegenomes.RAST.CDS.1522 | -
R_rxn01225: Guanine aminohydrolase | H2O + H+ + Guanine => Ammonium + Xanthine | cytosol | 3.5.4.3 | Lelliottia_amnigena_S30_bc30__testmultiplegenomes.RAST.CDS.2415 | -
R_rxn01544: XMP pyrophosphate phosphoribosyltransferase | 5-Phospho-alpha-D-ribose 1-diphosphate + Xanthine => H+ + Diphosphate + Xanthosine 5'-phosphate | cytosol | 2.4.2.22, 2.4.2.8 | Lelliottia_amnigena_S30_bc30__testmultiplegenomes.RAST.CDS.1288 | -
R_rxn01961: Xanthosine 5 phosphate phosphohydrolase | H2O + Xanthosine 5'-phosphate => Phosphate + Xanthosine | cytosol | 3.1.3.5 | Lelliottia_amnigena_S30_bc30__testmultiplegenomes.RAST.CDS.3171 or (Lelliottia_amnigena_S30_bc30__testmultiplegenomes.RAST.CDS.1123 or Lelliottia_amnigena_S30_bc30__testmultiplegenomes.RAST.CDS.707 or Lelliottia_amnigena_S30_bc30__testmultiplegenomes.RAST.CDS.708) or (Lelliottia_amnigena_S30_bc30__testmultiplegenomes.RAST.CDS.2304 or Lelliottia_amnigena_S30_bc30__testmultiplegenomes.RAST.CDS.3171 or Lelliottia_amnigena_S30_bc30__testmultiplegenomes.RAST.CDS.3468) | -
R_rxn01649: Xanthosine orthophosphate ribosyltransferase | Phosphate + Xanthosine <=> Alpha-D-Ribose 1-phosphate + Xanthine | cytosol | 2.4.2.-, 2.4.2.1 | Lelliottia_amnigena_S30_bc30__testmultiplegenomes.RAST.CDS.1522 | -
R_rxn01358: inosine phosphate alpha D ribosyltransferase | Phosphate + Inosine <=> Alpha-D-Ribose 1-phosphate + Hypoxanthine | cytosol | 2.4.2.1, 2.4.2.15 | Lelliottia_amnigena_S30_bc30__testmultiplegenomes.RAST.CDS.1522 | -
R_rxn00838: IMP L aspartate ligase GDP forming | GTP + L-Aspartate + IMP => 2 H+ + Phosphate + GDP + N6-(1,2-Dicarboxyethyl)-AMP | cytosol | 6.3.4.4 | Lelliottia_amnigena_S30_bc30__testmultiplegenomes.RAST.CDS.1728 | -
R_rxn00800: N6 1 2 dicarboxyethylAMP AMP lyase fumarate forming | N6-(1,2-Dicarboxyethyl)-AMP <=> AMP + Fumarate | cytosol | 4.3.2.2 | Lelliottia_amnigena_S30_bc30__testmultiplegenomes.RAST.CDS.445 or Lelliottia_amnigena_S30_bc30__testmultiplegenomes.RAST.CDS.445 | -
R_rxn00132: Adenosine 5 monophosphate phosphohydrolase | H2O + AMP => Phosphate + Adenosine | cytosol | 3.1.3.5 | Lelliottia_amnigena_S30_bc30__testmultiplegenomes.RAST.CDS.911 or Lelliottia_amnigena_S30_bc30__testmultiplegenomes.RAST.CDS.2525 or Lelliottia_amnigena_S30_bc30__testmultiplegenomes.RAST.CDS.3171 or (Lelliottia_amnigena_S30_bc30__testmultiplegenomes.RAST.CDS.707 or Lelliottia_amnigena_S30_bc30__testmultiplegenomes.RAST.CDS.1123 or Lelliottia_amnigena_S30_bc30__testmultiplegenomes.RAST.CDS.708) | -
R_rxn01137: Adenosine aminohydrolase | H2O + H+ + Adenosine => Ammonium + Inosine | cytosol | 3.5.4.4 | Lelliottia_amnigena_S30_bc30__testmultiplegenomes.RAST.CDS.216 | -
R_rxn00236: GDP phosphohydrolase | H2O + GDP => 2 H+ + Phosphate + GMP | cytosol | 3.6.1.42, 3.6.1.5, 3.6.1.6 | Lelliottia_amnigena_S30_bc30__testmultiplegenomes.RAST.CDS.1989 | -
R_rxn00237: ATP GDP phosphotransferase | ATP + GDP <=> ADP + GTP | cytosol | 2.7.4.6 | Lelliottia_amnigena_S30_bc30__testmultiplegenomes.RAST.CDS.3445 | -
R_rxn00241: GTP phosphohydrolase | H2O + GTP => H+ + Phosphate + GDP | cytosol | 3.6.1.15, 3.6.1.5, 3.6.5.1 | Lelliottia_amnigena_S30_bc30__testmultiplegenomes.RAST.CDS.1742 | -
R_rxn00301: GTP diphosphohydrolase diphosphate forming | H2O + GTP => 2 H+ + Diphosphate + GMP | cytosol | 3.6.1.19, 3.6.1.8 | Lelliottia_amnigena_S30_bc30__testmultiplegenomes.RAST.CDS.3150 | -
R_rxn00303: ATP GTP 3 diphosphotransferase | ATP + GTP => 2 H+ + AMP + Guanosine 3'-diphosphate 5'-triphosphate | cytosol | 2.7.6.5 | (Lelliottia_amnigena_S30_bc30__testmultiplegenomes.RAST.CDS.3149 or Lelliottia_amnigena_S30_bc30__testmultiplegenomes.RAST.CDS.3148) or Lelliottia_amnigena_S30_bc30__testmultiplegenomes.RAST.CDS.2022 | -
R_rxn02449: guanosine 3 diphosphate 5 triphosphate 5 phosphohydrolase | H2O + Guanosine 3'-diphosphate 5'-triphosphate => H+ + Phosphate + Guanosine 3',5'-bis(diphosphate) | cytosol | 3.6.1.11, 3.6.1.40 | Lelliottia_amnigena_S30_bc30__testmultiplegenomes.RAST.CDS.2304 | -
R_rxn00242: guanosine 3 5 bisdiphosphate 3 diphosphohydrolase | H2O + Guanosine 3',5'-bis(diphosphate) => Diphosphate + GDP | cytosol | 3.1.7.2 | Lelliottia_amnigena_S30_bc30__testmultiplegenomes.RAST.CDS.2022 | -
R_rxn00304: GTP pyruvate 2 O phosphotransferase | Pyruvate + GTP => H+ + Phosphoenolpyruvate + GDP | cytosol | 2.7.1.40 | Lelliottia_amnigena_S30_bc30__testmultiplegenomes.RAST.CDS.279 or Lelliottia_amnigena_S30_bc30__testmultiplegenomes.RAST.CDS.4117 | -
R_rxn00840: dATP pyruvate 2 O phosphotransferase | Pyruvate + DATP <=> H+ + Phosphoenolpyruvate + DADP | cytosol | 2.7.1.40 | Lelliottia_amnigena_S30_bc30__testmultiplegenomes.RAST.CDS.279 or Lelliottia_amnigena_S30_bc30__testmultiplegenomes.RAST.CDS.4117 | -
R_rxn00839: ATP dADP phosphotransferase | ATP + DADP <=> ADP + DATP | cytosol | 2.7.4.6 | Lelliottia_amnigena_S30_bc30__testmultiplegenomes.RAST.CDS.3445 | -
R_rxn01127: ATP dAMP phosphotransferase | ATP + H+ + DAMP <=> ADP + DADP | cytosol | 2.7.4.11, 2.7.4.3 | Lelliottia_amnigena_S30_bc30__testmultiplegenomes.RAST.CDS.1128 | -
R_rxn01354: dGTP pyruvate 2 O phosphotransferase | Pyruvate + DGTP <=> H+ + Phosphoenolpyruvate + DGDP | cytosol | 2.7.1.40 | Lelliottia_amnigena_S30_bc30__testmultiplegenomes.RAST.CDS.4117 or Lelliottia_amnigena_S30_bc30__testmultiplegenomes.RAST.CDS.279 | -
R_rxn01353: ATP dGDP phosphotransferase | ATP + DGDP <=> ADP + DGTP | cytosol | 2.7.4.6 | Lelliottia_amnigena_S30_bc30__testmultiplegenomes.RAST.CDS.3445 | -
R_rxn01351: 2 Deoxyguanosine 5 triphosphate diphosphohydrolase | H2O + DGTP => 2 H+ + Diphosphate + DGMP | cytosol | 3.6.1.-, 3.6.1.19 | Lelliottia_amnigena_S30_bc30__testmultiplegenomes.RAST.CDS.3150 | -
R_rxn01445: 2 Deoxyguanosine 5 monophosphate phosphohydrolase | H2O + DGMP => Phosphate + Deoxyguanosine | cytosol | 3.1.3.5 | (Lelliottia_amnigena_S30_bc30__testmultiplegenomes.RAST.CDS.3171 or Lelliottia_amnigena_S30_bc30__testmultiplegenomes.RAST.CDS.2304 or Lelliottia_amnigena_S30_bc30__testmultiplegenomes.RAST.CDS.3468) or Lelliottia_amnigena_S30_bc30__testmultiplegenomes.RAST.CDS.3171 or (Lelliottia_amnigena_S30_bc30__testmultiplegenomes.RAST.CDS.707 or Lelliottia_amnigena_S30_bc30__testmultiplegenomes.RAST.CDS.1123 or Lelliottia_amnigena_S30_bc30__testmultiplegenomes.RAST.CDS.708) | -
R_rxn01352: dGTP triphosphohydrolase | H2O + DGTP <=> Inorganic triphosphate + Deoxyguanosine | cytosol | 3.1.5.1 | Lelliottia_amnigena_S30_bc30__testmultiplegenomes.RAST.CDS.1354 | -
R_rxn01509: ATP dGMP phosphotransferase | ATP + H+ + DGMP <=> ADP + DGDP | cytosol | 2.7.4.12, 2.7.4.8 | Lelliottia_amnigena_S30_bc30__testmultiplegenomes.RAST.CDS.2020 | -
R_rxn00379: ATP sulfate adenylyltransferase | ATP + Sulfate <=> Diphosphate + Adenosine 5'-phosphosulfate | cytosol | 2.7.7.4 | Lelliottia_amnigena_S30_bc30__testmultiplegenomes.RAST.CDS.3163 or Lelliottia_amnigena_S30_bc30__testmultiplegenomes.RAST.CDS.3164 | -
R_rxn00361: ATP adenylylsulfate 3 phosphotransferase | ATP + Adenosine 5'-phosphosulfate => H+ + ADP + 3'-Phosphoadenylyl sulfate | cytosol | 2.7.1.25 | Lelliottia_amnigena_S30_bc30__testmultiplegenomes.RAST.CDS.3165 | -
R_rxn00775: ADP ribose ribophosphohydrolase | H2O + ADPribose => 2 H+ + AMP + Alpha-D-Ribose 5-phosphate | cytosol | 3.6.1.-, 3.6.1.13, 3.6.1.21 | Lelliottia_amnigena_S30_bc30__testmultiplegenomes.RAST.CDS.2888 | -
R_rxn01507: 2 Deoxyadenosine 5 monophosphate phosphohydrolase | H2O + DAMP => Phosphate + Deoxyadenosine | cytosol | 3.1.3.5 | (Lelliottia_amnigena_S30_bc30__testmultiplegenomes.RAST.CDS.707 or Lelliottia_amnigena_S30_bc30__testmultiplegenomes.RAST.CDS.1123 or Lelliottia_amnigena_S30_bc30__testmultiplegenomes.RAST.CDS.708) or Lelliottia_amnigena_S30_bc30__testmultiplegenomes.RAST.CDS.3171 or (Lelliottia_amnigena_S30_bc30__testmultiplegenomes.RAST.CDS.3171 or Lelliottia_amnigena_S30_bc30__testmultiplegenomes.RAST.CDS.2304 or Lelliottia_amnigena_S30_bc30__testmultiplegenomes.RAST.CDS.3468) | -
R_rxn01858: Deoxyadenosine aminohydrolase | H2O + H+ + Deoxyadenosine => Ammonium + Deoxyinosine | cytosol | 3.5.4.4 | Lelliottia_amnigena_S30_bc30__testmultiplegenomes.RAST.CDS.216 | -
R_rxn01962: XTP pyrophosphohydrolase | H2O + XTP => 2 H+ + Diphosphate + Xanthosine 5'-phosphate | cytosol | 3.6.1.-, 3.6.1.19, 3.6.1.66 | Lelliottia_amnigena_S30_bc30__testmultiplegenomes.RAST.CDS.3008 | -
R_rxn02517: ATP dIDP phosphotransferase | ATP + DIDP; 2'-deoxyinosine-5'-diphosphate(3-) <=> ADP + DITP(4-) | cytosol | 2.7.4.6 | Lelliottia_amnigena_S30_bc30__testmultiplegenomes.RAST.CDS.3445 | -
R_rxn02518: 2 Deoxyinosine 5 triphosphate pyrophosphohydrolase | H2O + DITP(4-) => 2 H+ + Diphosphate + DIMP C10H12N4O7P | cytosol | 3.6.1.-, 3.6.1.19 | Lelliottia_amnigena_S30_bc30__testmultiplegenomes.RAST.CDS.3008 | -
R_rxn02521: 2 3 Cyclic AMP 3 nucleotidohydrolase | H2O + 2',3'-Cyclic AMP => H+ + 3 AMP | cytosol | 3.1.4.16 | Lelliottia_amnigena_S30_bc30__testmultiplegenomes.RAST.CDS.1698 | -
R_rxn03483: 2 3 Cyclic GMP 3 nucleotidohydrolase | H2O + 2',3'-Cyclic GMP => H+ + Guanosine 3 phosphate | cytosol | 3.1.4.16 | Lelliottia_amnigena_S30_bc30__testmultiplegenomes.RAST.CDS.1698 | -
R_rxn04453: 5 hydroxyisourate amidohydrolase | H2O + 5-Hydroxyisourate => H+ + 5hxudidzcba | cytosol | 3.5.2.17 | Lelliottia_amnigena_S30_bc30__testmultiplegenomes.RAST.CDS.2054 | -
R_rxn04457: R06605 | 5hxudidzcba => CO2 + alltn_R | cytosol | - | unknown gene | -
R_rxn05231: 2 Deoxyadenosine 5 diphosphate oxidized thioredoxin 2 oxidoreductase | ADP + Reduced thioredoxin => H2O + DADP + Oxidized thioredoxin | cytosol | 1.17.4.1 | (Lelliottia_amnigena_S30_bc30__testmultiplegenomes.RAST.CDS.3237 and (Lelliottia_amnigena_S30_bc30__testmultiplegenomes.RAST.CDS.3238 or Lelliottia_amnigena_S30_bc30__testmultiplegenomes.RAST.CDS.3239)) or Lelliottia_amnigena_S30_bc30__testmultiplegenomes.RAST.CDS.3645 or Lelliottia_amnigena_S30_bc30__testmultiplegenomes.RAST.CDS.3646 | -
R_rxn05232: 2 Deoxyadenosine 5 triphosphate oxydized thioredoxin 2 oxidoreductase | ATP + Reduced thioredoxin => H2O + DATP + Oxidized thioredoxin | cytosol | 1.17.4.2 | Lelliottia_amnigena_S30_bc30__testmultiplegenomes.RAST.CDS.1655 | -
R_rxn05233: 2 Deoxyguanosine 5 diphosphate oxidized thioredoxin 2 oxidoreductase | GDP + Reduced thioredoxin => H2O + DGDP + Oxidized thioredoxin | cytosol | 1.17.4.1 | (Lelliottia_amnigena_S30_bc30__testmultiplegenomes.RAST.CDS.3237 and (Lelliottia_amnigena_S30_bc30__testmultiplegenomes.RAST.CDS.3239 or Lelliottia_amnigena_S30_bc30__testmultiplegenomes.RAST.CDS.3238)) or Lelliottia_amnigena_S30_bc30__testmultiplegenomes.RAST.CDS.2306 or Lelliottia_amnigena_S30_bc30__testmultiplegenomes.RAST.CDS.3645 or Lelliottia_amnigena_S30_bc30__testmultiplegenomes.RAST.CDS.3646 | -
R_rxn05234: 2 Deoxyguanosine 5 triphosphate oxydized thioredoxin 2 oxidoreductase | GTP + Reduced thioredoxin => H2O + DGTP + Oxidized thioredoxin | cytosol | 1.17.4.2 | Lelliottia_amnigena_S30_bc30__testmultiplegenomes.RAST.CDS.1655 | -
R_rxn00513: ITP phosphohydrolase | H2O + ITP => H+ + Phosphate + IDP | cytosol | 3.6.1.-, 3.6.1.15, 3.6.1.5 | Lelliottia_amnigena_S30_bc30__testmultiplegenomes.RAST.CDS.1511 | -
R_rxn00515: ATP IDP phosphotransferase | ATP + IDP <=> ADP + ITP | cytosol | 2.7.4.6 | Lelliottia_amnigena_S30_bc30__testmultiplegenomes.RAST.CDS.3445 | -
R_rxn00514: Inosine 5 triphosphate pyrophosphohydrolase | H2O + ITP => 2 H+ + Diphosphate + IMP | cytosol | 3.6.1.-, 3.6.1.19, 3.6.1.8 | Lelliottia_amnigena_S30_bc30__testmultiplegenomes.RAST.CDS.3008 | -

Genes: Lelliottia_amnigena_S30_bc30__testmultiplegenomes.RAST.CDS.3150, Lelliottia_amnigena_S30_bc30__testmultiplegenomes.RAST.CDS.679, Lelliottia_amnigena_S30_bc30__testmultiplegenomes.RAST.CDS.2326, Lelliottia_amnigena_S30_bc30__testmultiplegenomes.RAST.CDS.1467, Lelliottia_amnigena_S30_bc30__testmultiplegenomes.RAST.CDS.1128, Lelliottia_amnigena_S30_bc30__testmultiplegenomes.RAST.CDS.2867, Lelliottia_amnigena_S30_bc30__testmultiplegenomes.RAST.CDS.2866, Lelliottia_amnigena_S30_bc30__testmultiplegenomes.RAST.CDS.2865, Lelliottia_amnigena_S30_bc30__testmultiplegenomes.RAST.CDS.2871, Lelliottia_amnigena_S30_bc30__testmultiplegenomes.RAST.CDS.2868, Lelliottia_amnigena_S30_bc30__testmultiplegenomes.RAST.CDS.2869, Lelliottia_amnigena_S30_bc30__testmultiplegenomes.RAST.CDS.2870, Lelliottia_amnigena_S30_bc30__testmultiplegenomes.RAST.CDS.1638, Lelliottia_amnigena_S30_bc30__testmultiplegenomes.RAST.CDS.3860, Lelliottia_amnigena_S30_bc30__testmultiplegenomes.RAST.CDS.3861, Lelliottia_amnigena_S30_bc30__testmultiplegenomes.RAST.CDS.911, Lelliottia_amnigena_S30_bc30__testmultiplegenomes.RAST.CDS.2525, Lelliottia_amnigena_S30_bc30__testmultiplegenomes.RAST.CDS.3171, Lelliottia_amnigena_S30_bc30__testmultiplegenomes.RAST.CDS.707, Lelliottia_amnigena_S30_bc30__testmultiplegenomes.RAST.CDS.1123, Lelliottia_amnigena_S30_bc30__testmultiplegenomes.RAST.CDS.708, Lelliottia_amnigena_S30_bc30__testmultiplegenomes.RAST.CDS.1133, Lelliottia_amnigena_S30_bc30__testmultiplegenomes.RAST.CDS.2890, Lelliottia_amnigena_S30_bc30__testmultiplegenomes.RAST.CDS.1989, Lelliottia_amnigena_S30_bc30__testmultiplegenomes.RAST.CDS.3445, Lelliottia_amnigena_S30_bc30__testmultiplegenomes.RAST.CDS.2020, Lelliottia_amnigena_S30_bc30__testmultiplegenomes.RAST.CDS.1742, Lelliottia_amnigena_S30_bc30__testmultiplegenomes.RAST.CDS.2022, Lelliottia_amnigena_S30_bc30__testmultiplegenomes.RAST.CDS.3149, Lelliottia_amnigena_S30_bc30__testmultiplegenomes.RAST.CDS.3148, Lelliottia_amnigena_S30_bc30__testmultiplegenomes.RAST.CDS.279, Lelliottia_amnigena_S30_bc30__testmultiplegenomes.RAST.CDS.4117, Lelliottia_amnigena_S30_bc30__testmultiplegenomes.RAST.CDS.3165, Lelliottia_amnigena_S30_bc30__testmultiplegenomes.RAST.CDS.3163, Lelliottia_amnigena_S30_bc30__testmultiplegenomes.RAST.CDS.3164, Lelliottia_amnigena_S30_bc30__testmultiplegenomes.RAST.CDS.1511, Lelliottia_amnigena_S30_bc30__testmultiplegenomes.RAST.CDS.3008, Lelliottia_amnigena_S30_bc30__testmultiplegenomes.RAST.CDS.2888, Lelliottia_amnigena_S30_bc30__testmultiplegenomes.RAST.CDS.3580, Lelliottia_amnigena_S30_bc30__testmultiplegenomes.RAST.CDS.445, Lelliottia_amnigena_S30_bc30__testmultiplegenomes.RAST.CDS.3468, Lelliottia_amnigena_S30_bc30__testmultiplegenomes.RAST.CDS.2304, Lelliottia_amnigena_S30_bc30__testmultiplegenomes.RAST.CDS.1882, Lelliottia_amnigena_S30_bc30__testmultiplegenomes.RAST.CDS.3458, Lelliottia_amnigena_S30_bc30__testmultiplegenomes.RAST.CDS.1126, Lelliottia_amnigena_S30_bc30__testmultiplegenomes.RAST.CDS.1383, Lelliottia_amnigena_S30_bc30__testmultiplegenomes.RAST.CDS.1410, Lelliottia_amnigena_S30_bc30__testmultiplegenomes.RAST.CDS.1728, Lelliottia_amnigena_S30_bc30__testmultiplegenomes.RAST.CDS.1288, Lelliottia_amnigena_S30_bc30__testmultiplegenomes.RAST.CDS.3459, Lelliottia_amnigena_S30_bc30__testmultiplegenomes.RAST.CDS.216, Lelliottia_amnigena_S30_bc30__testmultiplegenomes.RAST.CDS.1522, Lelliottia_amnigena_S30_bc30__testmultiplegenomes.RAST.CDS.2415, Lelliottia_amnigena_S30_bc30__testmultiplegenomes.RAST.CDS.1354, Lelliottia_amnigena_S30_bc30__testmultiplegenomes.RAST.CDS.1698, Lelliottia_amnigena_S30_bc30__testmultiplegenomes.RAST.CDS.1883, Lelliottia_amnigena_S30_bc30__testmultiplegenomes.RAST.CDS.3471, Lelliottia_amnigena_S30_bc30__testmultiplegenomes.RAST.CDS.3470, Lelliottia_amnigena_S30_bc30__testmultiplegenomes.RAST.CDS.3410, Lelliottia_amnigena_S30_bc30__testmultiplegenomes.RAST.CDS.3488, Lelliottia_amnigena_S30_bc30__testmultiplegenomes.RAST.CDS.2054, Lelliottia_amnigena_S30_bc30__testmultiplegenomes.RAST.CDS.1103, Lelliottia_amnigena_S30_bc30__testmultiplegenomes.RAST.CDS.1102, Lelliottia_amnigena_S30_bc30__testmultiplegenomes.RAST.CDS.3237, Lelliottia_amnigena_S30_bc30__testmultiplegenomes.RAST.CDS.3238, Lelliottia_amnigena_S30_bc30__testmultiplegenomes.RAST.CDS.3239, Lelliottia_amnigena_S30_bc30__testmultiplegenomes.RAST.CDS.3645, Lelliottia_amnigena_S30_bc30__testmultiplegenomes.RAST.CDS.3646, Lelliottia_amnigena_S30_bc30__testmultiplegenomes.RAST.CDS.1655, Lelliottia_amnigena_S30_bc30__testmultiplegenomes.RAST.CDS.2306